L-proline biosynthesis in Pseudarthrobacter equi

Class: Amino-acid biosynthesis. Proteins placed by automatic annotation (unreviewed entries).

Sub-pathway: L-glutamate 5-semialdehyde from L-glutamate
Step 1 of 2: glutamate 5-kinase (EC 2.7.2.11). Genes: proB (SAMN04489743_2541, A0A1H1ZNE3)
  L-glutamate + ATP = L-glutamyl 5-phosphate + ADP [RHEA:14877]
Step 2 of 2: glutamate-5-semialdehyde dehydrogenase (EC 1.2.1.41). Genes: proA (SAMN04489743_2540, A0A1H1ZN83)
  L-glutamate 5-semialdehyde + phosphate + NADP(+) = L-glutamyl 5-phosphate + NADPH + H(+) [RHEA:19541]

Sub-pathway: L-proline from L-glutamate 5-semialdehyde
Step 1 of 1: pyrroline-5-carboxylate reductase (EC 1.5.1.2). Genes: proC (SAMN04489743_3584, A0A1H2BC89)
  L-proline + NAD(+) = (S)-1-pyrroline-5-carboxylate + NADH + 2 H(+) [RHEA:14105]
  L-proline + NADP(+) = (S)-1-pyrroline-5-carboxylate + NADPH + 2 H(+) [RHEA:14109]
